Pathway: Cationic antimicrobial peptide (CAMP) resistance - Pseudomonas xanthosomatis
KEGG pathway pxa01503
Organism: Pseudomonas xanthosomatis (Prokaryotes > Bacteria > other Gammaproteobacteria > Pseudomonas)
Genes are placed on KEGG's reference pathway by orthology. The organism may not use every step.
Class: Human Diseases > Drug resistance: antimicrobial

Cationic antimicrobial peptides (CAMPs) play an important role in host defense against microbial infection and are key components of the innate immune response. These are found among all classes of life ranging from prokaryotes to humans. In addition to the natural peptides, thousands of synthetic variants have been produced. CAMPs weaken the integrity of the bacterial inner and outer membranes and subsequently kill bacterial cells. On the other hand, bacteria have developed a number of mechanisms against CAMPs. These resistance mechanisms include decreased affinity to CAMPs by substitution of anionic cell surface constituents with cationic molecules; biosynthesis and crosslinking of cell envelope components; external trapping mechanisms that bind or neutralize the CAMPs by direct secretion of proteins, or the release of CAMPs binding molecules from the host cell surface; membrane efflux pumps; and production of peptidases.

[Interactions and regulation (reference wiring, genes placed by orthology)]
* C18G peptide activates KSS93_09605 [phoQ].
* KSS93_09605 [phoQ] activates KSS93_09600 [phoP].
* KSS93_09615 [prtC]/KSS93_10760 [prtC] inhibits LL-37.
* KSS93_13310 [cpxR]/KSS93_22185 [cpxR] induces expression of KSS93_04620 [amiABC], KSS93_08840 [degP], dsbA and KSS93_22425 [PPIA].
* ttgA/KSS93_08270 [acrA]/KSS93_16330 [acrA] binds ttgB/KSS93_08265 [acrB]/KSS93_16325 [acrB].
* The complex of ttgA/KSS93_08270 [acrA]/KSS93_16330 [acrA] + ttgB/KSS93_08265 [acrB]/KSS93_16325 [acrB] binds KSS93_22975 [tolC]/KSS93_04485 [tolC].
* lpxA activates KDO2-lipid A.

[Genes]
* KSS93_09605: ATP-binding protein [K07637; EC 2.7.13.3]
* KSS93_09600: response regulator transcription factor [K07660]
* KSS93_22780: phosphoethanolamine--lipid A transferase [K03760; EC 2.7.8.43]
* KSS93_09615: serine 3-dehydrogenase [K01406; EC 3.4.24.40]
* KSS93_10760: serralysin family metalloprotease [K01406; EC 3.4.24.40]
* KSS93_13310: response regulator transcription factor [K07662]
* KSS93_22185: response regulator transcription factor [K07662]
* KSS93_04620: N-acetylmuramoyl-L-alanine amidase [K01448; EC 3.5.1.28]
* KSS93_08840: DegQ family serine endoprotease [K04771; EC 3.4.21.107]
* dsbA (KSS93_01545): thiol:disulfide interchange protein DsbA [K03673; EC 1.8.4.15]
* KSS93_22425: peptidylprolyl isomerase [K03767; EC 5.2.1.8]
* KSS93_08270: efflux RND transporter periplasmic adaptor subunit [K03585]
* ttgA (KSS93_08580): toluene efflux RND transporter periplasmic adaptor subunit TtgA [K03585]
* KSS93_16330: efflux RND transporter periplasmic adaptor subunit [K03585]
* KSS93_08265: multidrug efflux RND transporter permease subunit [K18138]
* ttgB (KSS93_08575): multidrug efflux RND transporter permease subunit TtgB [K18138]
* KSS93_16325: multidrug efflux RND transporter permease subunit [K18138]
* KSS93_22975: TolC family protein [K12340]
* KSS93_04485: TolC family outer membrane protein [K12340]
* lpxA (KSS93_23445): acyl-ACP--UDP-N-acetylglucosamine O-acyltransferase [K00677; EC 2.3.1.129]
* mprF (KSS93_23125): bifunctional lysylphosphatidylglycerol flippase/synthetase MprF [K14205; EC 2.3.2.3]
